Pathway: Other glycan degradation - Crocosphaera watsonii
KEGG pathway cwa00511
Organism: Crocosphaera watsonii (Prokaryotes > Bacteria > Cyanobacteriota > Crocosphaera)
Projected from a reference pathway through KEGG orthologs, so not all of it need apply to this organism.
Class: Metabolism > Glycan biosynthesis and metabolism

[Genes]
CwatDRAFT_4388: Alpha-mannosidase [K01191; EC 3.2.1.24]
CwatDRAFT_3672: Protein of unknown function DUF608 [K17108; EC 3.2.1.45]
